MapMan bin: Amino acid metabolism > biosynthesis > glutamate family > glutamate-derived amino acids > arginine > ornithine carbamoyltransferase
Species: Secale cereale
Database: MapMan bin assignment (PLAZA 5.0)
Identifier: 4.1.1.1.2.2
Parent bin: Amino acid metabolism > biosynthesis > glutamate family > glutamate-derived amino acids > arginine

Genes assigned to this bin (3):
- GWHGASIY014936
- GWHGASIY005315
- GWHGASIY032778
